Organism: Calamus simplicifolius
Source: MapMan bin assignment (PLAZA 5.0)

Genes assigned to this bin (2):
- CALSI_Maker00005459
- CALSI_Maker00018956

MapMan bin: Cell cycle organisation > mitosis and meiosis > metaphase to anaphase transition > Anaphase-Promoting Complex/Cyclosome (APC/C)-dependent ubiquitination > APC/C E3 ubiquitin protein ligase complex > arc lamp subcomplex > component APC8
Identifier: 13.3.3.1.1.2.4
Parent bin: Cell cycle organisation > mitosis and meiosis > metaphase to anaphase transition > Anaphase-Promoting Complex/Cyclosome (APC/C)-dependent ubiquitination > APC/C E3 ubiquitin protein ligase complex > arc lamp subcomplex
